1-deoxy-D-xylulose 5-phosphate biosynthesis in Gallibacterium salpingitidis

Class: Metabolic intermediate biosynthesis. Proteins placed by automatic annotation (unreviewed entries).

Sub-pathway: 1-deoxy-D-xylulose 5-phosphate from D-glyceraldehyde 3-phosphate and pyruvate
Step 1 of 1: 1-deoxy-D-xylulose-5-phosphate synthase (EC 2.2.1.7). Genes: dxs (QS62_11300, A0A1A7NL41)
  D-glyceraldehyde 3-phosphate + pyruvate + H(+) = 1-deoxy-D-xylulose 5-phosphate + CO2 [RHEA:12605]
